Organism: Callaeas wilsoni. Proteins placed by automatic annotation (unreviewed entries).

Other members. Genes: Papss2 (CALWIL_R07928, A0A7L4L5G0), Papss1 (CALWIL_R09166, A0A7L4L7Z1)

Pathway: sulfate assimilation (sulfur metabolism) in Callaeas wilsoni.
